5-methoxycarbonylmethyl-2-thiouridine-tRNA biosynthesis in Drosophila erecta

Class: tRNA modification. Proteins placed by automatic annotation (unreviewed entries).

Member: tRNA carboxymethyluridine synthase (EC 2.3.1.311). Genes: Dere\GG25004 (Dere_GG25004, B3N3S3)
  uridine(34) in tRNA + acetyl-CoA + S-adenosyl-L-methionine + H2O = 5-(carboxymethyl)uridine(34) in tRNA + 5'-deoxyadenosine + L-methionine + CoA + 2 H(+) [RHEA:61020]
Other members. Genes: Dere\GG25077 (Dere_GG25077, B3N4W7), Dere\GG25291 (Dere_GG25291, B3N7C4), Dere\GG14850 (Dere_GG14850, B3NBG1), Dere\GG20140 (Dere_GG20140, B3NN66), Dere\GG17062 (Dere_GG17062, B3P155), Dere\GG18310 (Dere_GG18310, B3P4H8)
